Organism: [Pantoea] beijingensis. Proteins placed by automatic annotation (unreviewed entries).

Sub-pathway: menaquinol from 1,4-dihydroxy-2-naphthoate
Step 1 of 2: 1,4-dihydroxy-2-naphthoate polyprenyltransferase (EC 2.5.1.74). Genes: menA (ED28_04150, A0A443IGM5)
  an all-trans-polyprenyl diphosphate + 1,4-dihydroxy-2-naphthoate + H(+) = a 2-demethylmenaquinol + CO2 + diphosphate [RHEA:26478]
Step 2 of 2: demethylmenaquinone methyltransferase (EC 2.1.1.163); 2-methoxy-6-polyprenyl-1,4-benzoquinol methylase (EC 2.1.1.201). Genes: ubiE (ED28_06245, A0A443IFA2)
  a 2-demethylmenaquinol + S-adenosyl-L-methionine = a menaquinol + S-adenosyl-L-homocysteine + H(+) [RHEA:42640]
  a 2-methoxy-6-(all-trans-polyprenyl)benzene-1,4-diol + S-adenosyl-L-methionine = a 5-methoxy-2-methyl-3-(all-trans-polyprenyl)benzene-1,4-diol + S-adenosyl-L-homocysteine + H(+) [RHEA:28286]

Not placed at a step:
Member: o-succinylbenzoate synthase (EC 4.2.1.113). Genes: menC (ED28_14385, A0A443IBF0)
  (1R,6R)-6-hydroxy-2-succinyl-cyclohexa-2,4-diene-1-carboxylate = 2-succinylbenzoate + H2O [RHEA:10196]
Member: isochorismate synthase (EC 5.4.4.2). Genes: menF (ED28_14365, A0A443IAQ7)
  chorismate = isochorismate [RHEA:18985]
Member: 2-succinyl-5-enolpyruvyl-6-hydroxy-3-cyclohexene-1-carboxylic-acid synthase (EC 2.2.1.9). Genes: menD (ED28_14370, A0A443IAZ4)
  isochorismate + 2-oxoglutarate + H(+) = 5-enolpyruvoyl-6-hydroxy-2-succinyl-cyclohex-3-ene-1-carboxylate + CO2 [RHEA:25593]
Member: 2-succinyl-6-hydroxy-2,4-cyclohexadiene-1-carboxylate synthase (EC 4.2.99.20). Genes: menH (ED28_14375, A0A443IB97)
  5-enolpyruvoyl-6-hydroxy-2-succinyl-cyclohex-3-ene-1-carboxylate = (1R,6R)-6-hydroxy-2-succinyl-cyclohexa-2,4-diene-1-carboxylate + pyruvate [RHEA:25597]
Member: 1,4-dihydroxy-2-naphthoyl-CoA synthase (EC 4.1.3.36). Genes: menB (ED28_14380, A0A443IB53)
  2-succinylbenzoyl-CoA + H(+) = 1,4-dihydroxy-2-naphthoyl-CoA + H2O [RHEA:26562]

Pathway: menaquinone biosynthesis (quinol/quinone metabolism) in [Pantoea] beijingensis.
